Organism: Panacagrimonas perspica. Proteins placed by automatic annotation (unreviewed entries).

Sub-pathway: 1,4-dihydroxy-2-naphthoate from chorismate
Step 6 of 7: 1,4-dihydroxy-2-naphthoyl-CoA synthase (EC 4.1.3.36). Genes: menB (DFR24_3948, A0A4S3K695)
  2-succinylbenzoyl-CoA + H(+) = 1,4-dihydroxy-2-naphthoyl-CoA + H2O [RHEA:26562]

Pathway: 1,4-dihydroxy-2-naphthoate biosynthesis (quinol/quinone metabolism) in Panacagrimonas perspica.
